Urate degradation in Calidithermus roseus

Class: Purine metabolism. Proteins placed by automatic annotation (unreviewed entries).

Sub-pathway: (S)-allantoin from urate
Step 3 of 3: 2-oxo-4-hydroxy-4-carboxy-5-ureidoimidazoline decarboxylase (EC 4.1.1.97). Genes: pucL (Mrose_02932, A0A399EJ50)
  5-hydroxy-2-oxo-4-ureido-2,5-dihydro-1H-imidazole-5-carboxylate + H(+) = (S)-allantoin + CO2 [RHEA:26301]
